Glutathione biosynthesis in Aquariibacter albus

Class: Sulfur metabolism. Proteins placed by automatic annotation (unreviewed entries).

Sub-pathway: glutathione from L-cysteine and L-glutamate
Step 2 of 2: glutathione synthase (EC 6.3.2.3). Genes: gshB (H4F90_07645, A0A839HRA7)
  gamma-L-glutamyl-L-cysteine + glycine + ATP = glutathione + ADP + phosphate + H(+) [RHEA:13557]
